One subsystem of EMBL GEMs Mycobacterium parmense DSM 44553, a genome-scale metabolic model of Mycobacterium parmense DSM 44553: 4 reactions and 4 genes.
The model file names no subsystems; reactions are grouped by the subsystem or pathway that their identifiers have in BiGG, VMH, KEGG or MetaCyc, so a group may be only a fragment of its pathway.

reaction | equation | compartment | EC | gene rule | PMID
3-hydroxyacyl-CoA dehydratase (3-hydroxyisobutyryl-CoA) (mitochondria) | H2O + 2-Methylprop-2-enoyl-CoA → (S)-3-Hydroxyisobutyryl-CoA | cytosol | 4.2.1.17 | - | -
2 Methylprop 2 enoyl CoA  2 Methylbut 2 enoyl CoA | H2O + Trans-2-Methylbut-2-enoyl-CoA ⇌ (S)-3-Hydroxy-2-methylbutyryl-CoA | cytosol | 4.2.1.17 | WP_085268435.1 or WP_085270245.1 | -
3 hydroxyacyl CoA dehydrogenase  2 Methylacetoacetyl CoA | NAD+ + (S)-3-Hydroxy-2-methylbutyryl-CoA ⇌ H+ + NADH + 2-Methyl-3-acetoacetyl-CoA | cytosol | 1.1.1.35 | - | -
2-Methylacetyl-CoA thiolase | CoA + 2-Methyl-3-acetoacetyl-CoA → Acetyl-CoA + Propanoyl-CoA | cytosol | 2.3.1.9 | WP_085268925.1 or WP_085269416.1 | -

Genes: WP_085268435.1, WP_085270245.1, WP_085268925.1, WP_085269416.1

Subsystem: Valine, leucine and isoleucine degradation